Organism: Marchantia polymorpha
Source: MapMan bin assignment (PLAZA 5.0)

Helicase activities (8):
Mapoly0001s0493, Mapoly0029s0012, Mapoly0043s0067, Mapoly0043s0081, Mapoly0046s0099, Mapoly0054s0103, Mapoly0074s0050, Mapoly0164s0016

Factor (1):
Mapoly0064s0042

Intron-Lariat (ILS) complex (4):
Mapoly0085s0035, Mapoly0001s0447, Mapoly0121s0014, Mapoly0131s0026

MapMan bin: RNA processing > pre-mRNA splicing > spliceosome assembly and disassembly
Identifier: 16.2.7
Parent bin: RNA processing > pre-mRNA splicing
Child terms with annotated genes: RNA processing > pre-mRNA splicing > spliceosome assembly and disassembly > RNA helicase activities (8); RNA processing > pre-mRNA splicing > spliceosome assembly and disassembly > assembly factor (GEMIN2) (1); RNA processing > pre-mRNA splicing > spliceosome assembly and disassembly > Intron-Lariat Spliceosome (ILS) complex (4)
